One subsystem of EMBL GEMs Bacillus alkalitelluris DSM 16976, a genome-scale metabolic model of Bacillus alkalitelluris DSM 16976: 17 reactions and 7 genes.
The model file names no subsystems; reactions are grouped by the subsystem or pathway that their identifiers have in BiGG, VMH, KEGG or MetaCyc, so a group may be only a fragment of its pathway.

reaction | equation | compartment | EC | gene rule | PMID
Murein D,D-endopeptidase (murein5px4p) (periplasm) | H2O + Two disacharide linked murein units, pentapeptide crosslinked tetrapeptide (A2pm->D-ala) (middle of chain) -> Two linked disacharide pentapeptide and tetrapeptide murein units (uncrosslinked, middle of chain) | periplasm | - | WP_078546521.1 | -
Murein D,D-endopeptidase (murein4px4px4p) (periplasm) | H2O + Three disacharide linked murein units (tetrapeptide crosslinked tetrapeptide (A2pm->D-ala) & tetrapeptide corsslinked tetrapeptide (A2pm->D-ala)) (middle of chain) -> Three disacharide linked murein units (tetrapeptide crosslinked tetrapeptide (A2pm->D-ala), one uncrosslinked tetrapaptide) (middle of chain) | periplasm | - | WP_078546521.1 | -
Murein lytic transglycosylase (murein4px4p4p) (periplasm) | Three disacharide linked murein units (tetrapeptide crosslinked tetrapeptide (A2pm->D-ala), one uncrosslinked tetrapaptide) (middle of chain) -> N-Acetyl-D-glucosamine(anhydrous)N-Acetylmuramyl-tetrapeptide + Two disacharide linked murein units, tetrapeptide corsslinked tetrapeptide (A2pm->D-ala) (middle of chain) | periplasm | - | WP_078548054.1 | -
N-Acetyl-D-glucosamine(anhydrous)N-Acetylmuramyl-tetrapeptide amidase (periplasm) | N-Acetyl-D-glucosamine(anhydrous)N-Acetylmuramyl-tetrapeptide + H2O -> L-alanine-D-glutamate-meso-2,6-diaminoheptanedioate-D-alanine + N-Acetyl-D-glucosamine(anhydrous)N-Acetylmuramic acid | periplasm | - | WP_078546257.1 | -
Tetrapeptide L,D-carboxypeptidase (periplasm) | L-alanine-D-glutamate-meso-2,6-diaminoheptanedioate-D-alanine + H2O -> L-alanine-D-glutamate-meso-2,6-diaminoheptanedioate + D-Alanine | periplasm | - | - | -
Tripeptide (LalaDgluMdap) transport via ABC system (periplasm) | ATP [cytosol] + H2O [cytosol] + L-alanine-D-glutamate-meso-2,6-diaminoheptanedioate [periplasm] -> L-alanine-D-glutamate-meso-2,6-diaminoheptanedioate [cytosol] + ADP [cytosol] + H+ [cytosol] + Phosphate [cytosol] | several | - | - | -
L-alanyl-gamma-D-glutamyl-meso-diaminopimelate hydrolase | L-alanine-D-glutamate-meso-2,6-diaminoheptanedioate + H2O -> Meso-2,6-Diaminoheptanedioate + L-alanine-D-glutamate | cytosol | - | - | -
L-alanyl-gamma-glutamate epimerase | L-alanine-D-glutamate <-> L-alanine-L-glutamate | cytosol | 5.1.1.20 | - | -
L-alanyl-gamma-L-glutamate peptidase | L-alanine-L-glutamate + H2O -> L-Alanine + L-Glutamate | cytosol | 3.4.13.18 | WP_078545885.1 | -
N-Acetyl-D-glucosamine(anhydrous)N-Acetylmuramyl-tetrapeptide L,D-carboxypeptidase (periplasmic) | N-Acetyl-D-glucosamine(anhydrous)N-Acetylmuramyl-tetrapeptide + H2O -> D-Alanine + N-Acetyl-D-glucosamine(anhydrous)N-Acetylmuramyl-tripeptide | periplasm | - | - | -
N-Acetyl-D-glucosamine(anhydrous)N-Acetylmuramyl-tripeptide amidase (periplasm) | N-Acetyl-D-glucosamine(anhydrous)N-Acetylmuramyl-tripeptide + H2O -> L-alanine-D-glutamate-meso-2,6-diaminoheptanedioate + N-Acetyl-D-glucosamine(anhydrous)N-Acetylmuramic acid | periplasm | - | WP_078546257.1 | -
Murein D,D-endopeptidase (murein4px4p) (periplasm) | H2O + Two disacharide linked murein units, tetrapeptide corsslinked tetrapeptide (A2pm->D-ala) (middle of chain) -> Two linked disacharide tetrapeptide murein units (uncrosslinked, middle of chain) | periplasm | - | WP_078546521.1 | -
Murein lytic transglycosylase (murein4p4p) (periplasm) | Two linked disacharide tetrapeptide murein units (uncrosslinked, middle of chain) -> 2 N-Acetyl-D-glucosamine(anhydrous)N-Acetylmuramyl-tetrapeptide | periplasm | - | WP_078548054.1 | -
Murein L,D-endopeptidase (murein3px3p) (periplasm) | H2O + Two disacharide linked murein units, tripeptide crosslinked tripeptide (A2pm->A2pm) (middle of chain) -> Two linked disacharide tripeptide murein units (uncrosslinked, middle of chain) | periplasm | - | WP_078543274.1 or WP_078545085.1 or WP_078547035.1 | -
Murein lytic transglycosylase (murein3p3p) (periplasm) | Two linked disacharide tripeptide murein units (uncrosslinked, middle of chain) -> 2 N-Acetyl-D-glucosamine(anhydrous)N-Acetylmuramyl-tripeptide | periplasm | - | WP_078548054.1 | -
Murein L,D-endopeptidase (murein5px3p) (periplasm) | H2O + Two disacharide linked murein units, pentapeptide corsslinked tripeptide (A2pm->A2pm) (middle of chain) -> Two linked disacharide pentapeptide and tripeptide murein units (uncrosslinked, middle of chain) | periplasm | - | WP_078543274.1 or WP_078545085.1 or WP_078547035.1 | -
Murein lytic transglycosylase (murein4p3p) (periplasm) | Two linked disacharide tetrapeptide and tripeptide murein units (uncrosslinked, middle of chain) -> N-Acetyl-D-glucosamine(anhydrous)N-Acetylmuramyl-tripeptide + N-Acetyl-D-glucosamine(anhydrous)N-Acetylmuramyl-tetrapeptide | periplasm | - | WP_078548054.1 | -

Genes: WP_078546257.1, WP_078545885.1, WP_078546521.1, WP_078543274.1, WP_078545085.1, WP_078547035.1, WP_078548054.1

Subsystem: Murein Recycling